Pathway: Glycine, serine and threonine metabolism - Immundisolibacter cernigliae
KEGG pathway gbi00260
Organism: Immundisolibacter cernigliae (Prokaryotes > Bacteria > other Gammaproteobacteria > Immundisolibacter)
Derived from the reference map by orthology, which does not show that the pathway is active here.
Class: Metabolism > Amino acid metabolism

Serine is derived from 3-phospho-D-glycerate, an intermediate of glycolysis, and glycine is derived from serine. Threonine is an essential amino acid, which animals cannot synthesize. In bacteria and plants, threonine is derived from aspartate.

## Threonine biosynthesis, aspartate => homoserine => threonine (module M00018, complete in this genome)
(1) L-Aspartate => 4-Phospho-L-aspartate. ATP + L-Aspartate <=> ADP + 4-Phospho-L-aspartate (R00480, EC 2.7.2.4). Catalysed by aspartate kinase: PG2T_09965.
(2) 4-Phospho-L-aspartate => L-Aspartate 4-semialdehyde. L-Aspartate 4-semialdehyde + Orthophosphate + NADP+ <=> 4-Phospho-L-aspartate + NADPH + H+ (R02291, EC 1.2.1.11). Catalysed by aspartate-semialdehyde dehydrogenase: PG2T_09305.
(3) L-Aspartate 4-semialdehyde <=> L-Homoserine. L-Homoserine + NAD+ <=> L-Aspartate 4-semialdehyde + NADH + H+ (R01773, EC 1.1.1.3). Catalysed by homoserine dehydrogenase: PG2T_05870. Alternatively: L-Homoserine + NADP+ <=> L-Aspartate 4-semialdehyde + NADPH + H+ (R01775, EC 1.1.1.3). Catalysed by homoserine dehydrogenase: PG2T_05870.
(4) L-Homoserine => O-Phospho-L-homoserine. ATP + L-Homoserine <=> ADP + O-Phospho-L-homoserine (R01771, EC 2.7.1.39). Catalysed by homoserine kinase type II: PG2T_01990.
(5) O-Phospho-L-homoserine => L-Threonine. O-Phospho-L-homoserine + H2O <=> L-Threonine + Orthophosphate (R01466, EC 4.2.3.1). Catalysed by threonine synthase: PG2T_05865.

## Glycine cleavage system (module M00621, complete in this genome)
(1) Glycine + Lipoylprotein <=> [Protein]-S8-aminomethyldihydrolipoyllysine + CO2 (R03425, EC 1.4.4.2). Catalysed by glycine cleavage system P protein (glycine dehydrogenase) subunit 1: PG2T_12150; glycine cleavage system P protein (glycine dehydrogenase) subunit 2: PG2T_07675.
(2) [Protein]-S8-aminomethyldihydrolipoyllysine + Tetrahydrofolate <=> Dihydrolipoylprotein + 5,10-Methylenetetrahydrofolate + Ammonia (R04125, EC 2.1.2.10). Catalysed by glycine cleavage system T protein (aminomethyltransferase): gcvT (PG2T_12140).
(3) Dihydrolipoylprotein => Lipoylprotein. Dihydrolipoylprotein + NAD+ <=> Lipoylprotein + NADH + H+ (R03815, EC 1.8.1.4). Catalysed by dihydrolipoyl dehydrogenase: PG2T_11975, PG2T_12515.
(4) From the substrate of step 2: Glycine + Tetrahydrofolate => Ammonia + 5,10-Methylenetetrahydrofolate. Glycine + Tetrahydrofolate + NAD+ <=> 5,10-Methylenetetrahydrofolate + Ammonia + CO2 + NADH + H+ (R01221, EC 1.4.1.27). Catalysed by glycine cleavage system P protein (glycine dehydrogenase) subunit 1: PG2T_12150; glycine cleavage system P protein (glycine dehydrogenase) subunit 2: PG2T_07675; dihydrolipoyl dehydrogenase: PG2T_11975, PG2T_12515; glycine cleavage system T protein (aminomethyltransferase): gcvT; glycine cleavage system H protein: PG2T_12145.

## Serine biosynthesis, glycerate-3P => serine (module M00020, partly present)
(1) 3-Phospho-D-glycerate <=> 3-Phosphonooxypyruvate. 3-Phospho-D-glycerate + NAD+ <=> 3-Phosphonooxypyruvate + NADH + H+ (R01513, EC 1.1.1.95). Catalysed by D-3-phosphoglycerate dehydrogenase / 2-oxoglutarate reductase: PG2T_01605, PG2T_12930.
(2) 3-Phosphonooxypyruvate <=> O-Phospho-L-serine. O-Phospho-L-serine + 2-Oxoglutarate <=> 3-Phosphonooxypyruvate + L-Glutamate (R04173, EC 2.6.1.52). Catalysed by phosphoserine aminotransferase: PG2T_12925.
(3) O-Phospho-L-serine => L-Serine. Reaction R00582. No gene is listed for this step.

## Further reactions
- Glycine <=> L-Serine. 5,10-Methylenetetrahydrofolate + Glycine + H2O <=> Tetrahydrofolate + L-Serine (R00945, EC 2.1.2.1). Catalysed by glycine hydroxymethyltransferase: glyA (PG2T_09895).
- L-Serine => Pyruvate. L-Serine <=> Pyruvate + Ammonia (R00220, EC 4.3.1.19). Catalysed by threonine dehydratase: PG2T_05590.
- Glycine <=> Glyoxylate. Glycine + 2-Oxoglutarate <=> Glyoxylate + L-Glutamate (R00372, EC 2.6.1.44). Catalysed by alanine-glyoxylate transaminase / serine-glyoxylate transaminase / serine-pyruvate transaminase: PG2T_15000.
- L-Threonine => 2-Oxobutanoate. L-Threonine <=> 2-Oxobutanoate + Ammonia (R00996, EC 4.3.1.19). Catalysed by threonine dehydratase: PG2T_05590.
- L-Serine <=> Hydroxypyruvate. L-Serine + Pyruvate <=> Hydroxypyruvate + L-Alanine (R00585, EC 2.6.1.51). Catalysed by alanine-glyoxylate transaminase / serine-glyoxylate transaminase / serine-pyruvate transaminase: PG2T_15000.
- L-Serine <=> Glycine. L-Serine + Glyoxylate <=> Hydroxypyruvate + Glycine (R00588, EC 2.6.1.45). Catalysed by alanine-glyoxylate transaminase / serine-glyoxylate transaminase / serine-pyruvate transaminase: PG2T_15000.
- L-Serine => Phosphatidylserine. CDP-diacylglycerol + L-Serine <=> CMP + Phosphatidylserine (R01800, EC 2.7.8.8). Catalysed by CDP-diacylglycerol---serine O-phosphatidyltransferase: PG2T_15190.
- L-Serine => L-Tryptophan. L-Serine + Indoleglycerol phosphate <=> L-Tryptophan + D-Glyceraldehyde 3-phosphate + H2O (R02722, EC 4.2.1.20). Catalysed by tryptophan synthase alpha chain: PG2T_09280; tryptophan synthase beta chain: PG2T_09285.
- 2-Phospho-D-glycerate <=> 3-Phospho-D-glycerate (R01518, EC 5.4.2.11). Catalysed by 2,3-bisphosphoglycerate-dependent phosphoglycerate mutase: PG2T_02450.

## Modules complete in this genome
- Threonine biosynthesis, aspartate => homoserine => threonine (M00018)
- Glycine cleavage system (M00621)
